One subsystem of Gut microbiome atlas model msp_0756, a genome-scale metabolic model of unclassified Blautia (metagenomic species pangenome msp_0756): 17 reactions.
The model file names no subsystems; reactions are grouped by the subsystem or pathway that their identifiers have in BiGG, VMH, KEGG or MetaCyc, so a group may be only a fragment of its pathway.

- 2-Oxoglutarate + L-2-Aminoadipate <=> L-Glutamate + 2-Oxoadipate in the cytosol. L-2-Aminoadipate:2-oxoglutarate aminotransferase (EC 2.6.1.39), no gene assigned.
- 2-Oxoglutarate + N-acetyl-LL-2,6-diaminopimelate <=> L-Glutamate + L-2-Acetamido-6-oxopimelate in the cytosol. Acetyl-L,L-diaminopimelate aminotransferase (EC 2.6.1.-), no gene assigned.
- 2-Oxoglutarate + N-Succinyl-L-2,6-diaminopimelate <=> L-Glutamate + N-Succinyl-L-2-amino-6-oxopimelate in the cytosol. N-Succinyl-L-2,6-diaminoheptanedioate:2-ocoglytarate (EC 2.6.1.17), no gene assigned.
- H2O + Acetyl-CoA + tetrahydrodipicolinate <=> CoA + L-2-Acetamido-6-oxopimelate in the cytosol. Acetyl-CoA:L-2,3,4,5-tetrahydrodipicolinate N2-acetyltransferase (EC 2.3.1.89), no gene assigned.
- H2O + N-acetyl-LL-2,6-diaminopimelate => Acetate + LL-2,6-Diaminopimelate in the cytosol. N6-Acetyl-LL-2,6-diaminoheptanedioate amidohydrolase (EC 3.5.1.47), no gene assigned.
- H2O + N-Succinyl-L-2,6-diaminopimelate <=> Succinate + LL-2,6-Diaminopimelate in the cytosol. N-Succinyl-LL-2,6-diaminoheptanedioate amidohydrolase (EC 3.5.1.18), no gene assigned.
- LL-2,6-Diaminopimelate <=> meso-2,6-Diaminopimelate in the cytosol. LL-2,6-Diaminoheptanedioate 2-epimerase (EC 5.1.1.7), no gene assigned.
- H+ + meso-2,6-Diaminopimelate => CO2 + L-Lysine in the cytosol. meso-2,6-Diaminoheptanedioate carboxy-lyase (EC 4.1.1.20), no gene assigned.
- NADH + 2-Oxoglutarate + L-Lysine + H+ => H2O + NAD + Saccharopine in the cytosol. N6-(L-1,3-Dicarboxypropyl)-L-lysine:NAD+ oxidoreductase (EC 1.5.1.7), no gene assigned.
- H2O + NADP + meso-2,6-Diaminopimelate <=> NADPH + NH3 + H+ + L-2-Amino-6-oxopimelate in the cytosol. meso-2,6-diaminoheptanedioate:NADP+ oxidoreductase (deaminating) (EC 1.4.1.16), no gene assigned.
- ATP + meso-2,6-Diaminopimelate + UDP-N-acetylmuramoyl-L-alanyl-D-glutamate => ADP + Phosphate + H+ + UDP-N-acetylmuramoyl-L-alanyl-D-gamma-glutamyl-meso-2-6-diaminopimelate in the cytosol. UDP-N-acetylmuramoyl-L-alanyl-D-glutamate:meso-2,6- (EC 6.3.2.13), no gene assigned.
- ATP + Ala-Ala + UDP-N-acetylmuramoyl-L-alanyl-D-gamma-glutamyl-meso-2-6-diaminopimelate => ADP + Phosphate + H+ + UDP-N-acetylmuramoyl-L-alanyl-D-glutamyl-6-carboxy-L-lysyl-D-alanyl- D-alanine in the cytosol. UDP-N-acetylmuramoyl-L-alanyl-D-glutamyl-meso-2,6- (EC 6.3.2.10, 6.3.2.15), no gene assigned.
- 2-Oxoglutarate + LL-2,6-Diaminopimelate => H2O + L-Glutamate + H+ + tetrahydrodipicolinate in the cytosol. LL-2,6-diaminoheptanedioate:2-oxoglutarate aminotransferase (EC 2.6.1.83), no gene assigned.
- NAD + tetrahydrodipicolinate <=> NADH + H+ + Dihydrodipicolinate in the cytosol. 2,3,4,5-Tetrahydrodipicolinate:NAD+ oxidoreductase (EC 1.3.1.26), no gene assigned.
- NADP + tetrahydrodipicolinate <=> NADPH + H+ + Dihydrodipicolinate in the cytosol. 2,3,4,5-Tetrahydrodipicolinate:NADP+ oxidoreductase (EC 1.3.1.26), no gene assigned.
- Homocitrate <=> H2O + cis-Homoaconitate in the cytosol. 2-Hydroxybutane-1,2,4-tricarboxylate hydro-lyase (EC 4.2.1.36, 4.2.1.79), no gene assigned.
- Homoisocitrate <=> H2O + cis-Homoaconitate in the cytosol. Homoisocitrate hydro-lyase (EC 4.2.1.36), no gene assigned.

Subsystem: Lysine biosynthesis